Arginine and proline metabolism - Staphylococcus argenteus
KEGG pathway suh00330
Organism: Staphylococcus argenteus (Prokaryotes > Bacteria > Bacilli > Staphylococcus)
Projected from a reference pathway through KEGG orthologs, so not all of it need apply to this organism.
Class: Metabolism > Amino acid metabolism

[Proline metabolism (module M00972, complete in this genome)]
1) L-Ornithine <=> L-Glutamate 5-semialdehyde. L-Ornithine + 2-Oxoglutarate <=> L-Glutamate 5-semialdehyde + L-Glutamate (R00667, EC 2.6.1.13). Catalysed by ornithine--oxo-acid transaminase: SAMSHR1132_01580, SAMSHR1132_08090.
2) L-Glutamate 5-semialdehyde <=> (S)-1-Pyrroline-5-carboxylate. L-Glutamate 5-semialdehyde <=> (S)-1-Pyrroline-5-carboxylate + H2O (R03314). Non-enzymatic.
3) (S)-1-Pyrroline-5-carboxylate <=> L-Proline. L-Proline + NAD+ <=> (S)-1-Pyrroline-5-carboxylate + NADH + H+ (R01248, EC 1.5.1.2). Catalysed by pyrroline-5-carboxylate reductase: SAMSHR1132_13420. Alternatively: L-Proline + NADP+ <=> (S)-1-Pyrroline-5-carboxylate + NADPH + H+ (R01251, EC 1.5.1.2). Catalysed by pyrroline-5-carboxylate reductase: SAMSHR1132_13420.
4) L-Proline => (S)-1-Pyrroline-5-carboxylate. L-Proline + Quinone <=> (S)-1-Pyrroline-5-carboxylate + Hydroquinone (R01253, EC 1.5.5.2). Catalysed by proline dehydrogenase: SAMSHR1132_16140.

[Further reactions]
- N4-Acetylaminobutanal => 4-Acetamidobutanoate. N4-Acetylaminobutanal + NAD+ + H2O <=> 4-Acetamidobutanoate + NADH + H+ (R05050, EC 1.2.1.3). Catalysed by aldehyde dehydrogenase (NAD+): SAMSHR1132_01410, SAMSHR1132_19450.
- L-Glutamate 5-semialdehyde => L-Glutamate. L-Glutamate 5-semialdehyde + NADP+ + H2O <=> L-Glutamate + NADPH + H+ (R13148, EC 1.2.1.88). Catalysed by 1-pyrroline-5-carboxylate dehydrogenase: SAMSHR1132_23750.
- L-Arginine => L-Ornithine. L-Arginine + H2O <=> L-Ornithine + Urea (R00551, EC 3.5.3.1). Catalysed by arginase: SAMSHR1132_19960.
- N(omega)-Hydroxyarginine => Nitric oxide. 2 N(omega)-Hydroxyarginine + Reduced flavodoxin + 2 Oxygen <=> 2 L-Citrulline + 2 Nitric oxide + Oxidized flavodoxin + 2 H2O (R11713, EC 1.14.14.47). Catalysed by nitric-oxide synthase, bacterial: SAMSHR1132_17590.
- L-Arginine => N(omega)-Hydroxyarginine. 2 L-Arginine + 2 Reduced flavodoxin + 2 Oxygen <=> 2 N(omega)-Hydroxyarginine + 2 Oxidized flavodoxin + 2 H2O (R11712, EC 1.14.14.47). Catalysed by nitric-oxide synthase, bacterial: SAMSHR1132_17590.
- 4-Aminobutyraldehyde => 4-Aminobutanoate. 4-Aminobutyraldehyde + NADP+ + H2O <=> 4-Aminobutanoate + NADPH + H+ (R01986, EC 1.2.1.3). Catalysed by aldehyde dehydrogenase (NAD+): SAMSHR1132_01410, SAMSHR1132_19450.
- 4-Aminobutyraldehyde => 4-Aminobutanoate. 4-Aminobutyraldehyde + NAD+ + H2O <=> 4-Aminobutanoate + NADH + H+ (R02549, EC 1.2.1.3). Catalysed by aldehyde dehydrogenase (NAD+): SAMSHR1132_01410, SAMSHR1132_19450.
- L-Glutamate 5-semialdehyde => L-Glutamate. L-Glutamate 5-semialdehyde + NAD+ + H2O <=> L-Glutamate + NADH + H+ (R00245, EC 1.2.1.88). Catalysed by 1-pyrroline-5-carboxylate dehydrogenase: SAMSHR1132_23750.
- (S)-1-Pyrroline-5-carboxylate => L-Glutamate. (S)-1-Pyrroline-5-carboxylate + NAD+ + 2 H2O <=> L-Glutamate + NADH + H+ (R00707, EC 1.2.1.88). Catalysed by 1-pyrroline-5-carboxylate dehydrogenase: SAMSHR1132_23750.
- L-1-Pyrroline-3-hydroxy-5-carboxylate => Hydroxyproline. Hydroxyproline + NAD+ <=> L-1-Pyrroline-3-hydroxy-5-carboxylate + NADH + H+ (R03291, EC 1.5.1.2). Catalysed by pyrroline-5-carboxylate reductase: SAMSHR1132_13420.
- L-1-Pyrroline-3-hydroxy-5-carboxylate => Hydroxyproline. Hydroxyproline + NADP+ <=> L-1-Pyrroline-3-hydroxy-5-carboxylate + NADPH + H+ (R03293, EC 1.5.1.2). Catalysed by pyrroline-5-carboxylate reductase: SAMSHR1132_13420.
- L-4-Hydroxyglutamate semialdehyde => L-erythro-4-Hydroxyglutamate. L-erythro-4-Hydroxyglutamate + NADH + H+ <=> L-4-Hydroxyglutamate semialdehyde + NAD+ + H2O (R05051, EC 1.2.1.88). Catalysed by 1-pyrroline-5-carboxylate dehydrogenase: SAMSHR1132_23750.
- L-erythro-4-Hydroxyglutamate => (4R)-4-Hydroxy-2-oxoglutarate. D-Aspartate + (4R)-4-Hydroxy-2-oxoglutarate <=> Oxaloacetate + L-erythro-4-Hydroxyglutamate (R05053, EC 2.6.1.21). Catalysed by D-alanine transaminase: SAMSHR1132_16000.
- L-1-Pyrroline-3-hydroxy-5-carboxylate => L-erythro-4-Hydroxyglutamate. L-1-Pyrroline-3-hydroxy-5-carboxylate + NAD+ + 2 H2O <=> L-erythro-4-Hydroxyglutamate + NADH + H+ (R04444, EC 1.2.1.88). Catalysed by 1-pyrroline-5-carboxylate dehydrogenase: SAMSHR1132_23750.
- L-1-Pyrroline-3-hydroxy-5-carboxylate => L-erythro-4-Hydroxyglutamate. L-1-Pyrroline-3-hydroxy-5-carboxylate + NADP+ + 2 H2O <=> L-erythro-4-Hydroxyglutamate + NADPH + H+ (R04445, EC 1.2.1.88). Catalysed by 1-pyrroline-5-carboxylate dehydrogenase: SAMSHR1132_23750.

[Modules complete in this genome]
- Proline degradation, proline => glutamate (M00970)
- Proline metabolism (M00972)
